Organism: Lotus japonicus
Source: MapMan bin assignment (PLAZA 5.0)

Phytosiderophore biosynthesis (3):
Lj1g0028156, Lj3g0013915, Lj6g0016384

Ferric cation-chelator transporter (8):
Lj1g0010827, Lj1g0019171, Lj2g0018109, Lj2g0020275, Lj2g0025414, Lj5g0010665, Lj5g0024145, Lj6g0027804

Coumarin biosynthesis (3):
Lj3g0011869, Lj3g0022418, Lj6g0023137

MapMan bin: Nutrient uptake > metal homeostasis > iron > chelation-based strategy uptake
Identifier: 25.4.2.2
Parent bin: Nutrient uptake > metal homeostasis > iron
Child terms with annotated genes: Nutrient uptake > metal homeostasis > iron > chelation-based strategy uptake > phytosiderophore biosynthesis (3); Nutrient uptake > metal homeostasis > iron > chelation-based strategy uptake > ferric cation-chelator transporter (YSL) (8); Nutrient uptake > metal homeostasis > iron > chelation-based strategy uptake > iron-mobilizing coumarin biosynthesis (3)
